Phospholipid biosynthesis in Tellurirhabdus rosea U15T

Genome GCF_026278345.1 (Bacteroidota); 4 of 8 orthologous groups present.

- PlsC, 1-acyl-sn-glycerol-3-phosphate acyltransferase (COG0204; EC 2.3.1.51): ORG26_RS01870 (WP_266366825.1, 189 aa), ORG26_RS08255 (WP_266368363.1, 246 aa), ORG26_RS08935 (WP_266368556.1, 265 aa), ORG26_RS13070 (WP_266362410.1, 271 aa)
- CdsA, CDP-diglyceride synthetase (COG0575; EC 2.7.7.41): ORG26_RS03980 (WP_266367232.1, 279 aa)
- Psd, Phosphatidylserine decarboxylase (COG0688; EC 4.1.1.65): ORG26_RS11250 (WP_266369184.1, 220 aa)
- PgpB, Membrane-associated phospholipid phosphatase (COG0671; EC 3.1.3.27): ORG26_RS12545 (WP_266362228.1, 223 aa), ORG26_RS23285 (WP_266366071.1, 188 aa)
Not found in this genome: PlsB (COG2937), Cls (COG1502), PgsA (COG0558), PgpA (COG1267)
